Tyrosine, Tryptophan, and Phenylalanine Metabolism in Clostridium lundense DSM 17049
Subsystem of EMBL GEMs Clostridium lundense DSM 17049, a genome-scale metabolic model of Clostridium lundense DSM 17049. It holds 14 reactions and 15 genes.
The model file names no subsystems; reactions are grouped by the subsystem or pathway that their identifiers have in BiGG, VMH, KEGG or MetaCyc, so a group may be only a fragment of its pathway.

- D-Erythrose 4-phosphate + H2O + Phosphoenolpyruvate -> 2-Dehydro-3-deoxy-D-arabino-heptonate 7-phosphate + Phosphate in the cytosol. 3-deoxy-D-arabino-heptulosonate 7-phosphate synthetase (EC 2.5.1.54), encoded by WP_027624708.1.
- 2-Dehydro-3-deoxy-D-arabino-heptonate 7-phosphate -> 3-Dehydroquinate + Phosphate in the cytosol. 3-dehydroquinate synthase (EC 4.2.3.4), encoded by WP_027624710.1.
- 3-Dehydroquinate -> 3-Dehydroshikimate + H2O in the cytosol. 3-dehydroquinate dehydratase, irreversible (EC 4.2.1.10), encoded by WP_027624651.1.
- 3-Dehydroshikimate + H+ + NADPH <-> NADP+ + Shikimate in the cytosol. Shikimate dehydrogenase (EC 1.1.1.282), encoded by WP_027624650.1.
- ATP + Shikimate -> ADP + H+ + Shikimate 5-phosphate in the cytosol. Shikimate kinase (EC 2.7.1.71), encoded by WP_027624687.1.
- Phosphoenolpyruvate + Shikimate 5-phosphate <-> 5-O-(1-Carboxyvinyl)-3-phosphoshikimate + Phosphate in the cytosol. 3-phosphoshikimate 1-carboxyvinyltransferase (EC 2.5.1.19), encoded by WP_027624446.1.
- 5-O-(1-Carboxyvinyl)-3-phosphoshikimate -> Chorismate + Phosphate in the cytosol. Chorismate synthase (EC 4.2.3.5), encoded by WP_027624973.1.
- Chorismate -> Prephenate in the cytosol. Chorismate mutase (EC 5.4.99.5), encoded by WP_027623509.1 or WP_027624708.1 or WP_027626089.1.
- NAD+ + Prephenate -> 3-(4-Hydroxyphenyl)pyruvate + CO2 + NADH in the cytosol. Prephenate dehydrogenase (EC 1.3.1.12), no gene assigned.
- 2-Oxoglutarate + L-Tyrosine <-> 3-(4-Hydroxyphenyl)pyruvate + L-Glutamate in the cytosol. Tyrosine transaminase (EC 2.6.1.1, 2.6.1.5, 2.6.1.57), encoded by WP_027623401.1 or WP_027623489.1 or WP_027624302.1 or WP_027626272.1 or WP_027626632.1.
- 2-Oxoglutarate + L-Phenylalanine <-> L-Glutamate + Phenylpyruvate in the cytosol. Phenylalanine transaminase (EC 2.6.1.9), encoded by WP_027623401.1 or WP_027623489.1 or WP_027624302.1 or WP_027626272.1 or WP_027626632.1.
- CoA + Phenylpyruvate + Ferredoxin (oxidized form 4:2) <-> CO2 + H+ + Phenylacetyl-CoA + Ferredoxin (reduced form 4:2) in the cytosol. Indolepyruvate ferredoxin oxidoreductase (phenylpyvurate), no gene assigned.
- H+ + Indolepyruvate <-> CO2 + Indole 3 acetaldehyde in the cytosol. Indole 3 pyruvate decarboxylase (EC 4.1.1.74), no gene assigned.
- H2O + L-Tryptophan <-> Indole + Ammonium + Pyruvate in the cytosol. Tryptophanase (L-tryptophan) (EC 4.1.99.1), encoded by WP_027625495.1.